CoA synthesis in Streptococcus sp I P16
Subsystem of AGORA2 Streptococcus sp I P16, a genome-scale metabolic model of Streptococcus sp I P16, version 2.01. It holds 8 reactions and 7 genes.

1. acyl-carrier protein synthase (ACPS1), EC 2.7.8.7
   apoprotein + Coenzyme A => acyl carrier protein + proton + adenosine 3,5-bismonophosphate(4-)  (cytosol)
   Genes: 1156433.4.peg.1432

2. 2 dehydropantoate 2 reductase (DPRr), EC 1.1.1.169
   2-Dehydropantoate + proton + Nicotinamide adenine dinucleotide phosphate - reduced <=> Nicotinamide adenine dinucleotide phosphate + (R)-Pantoate  (cytosol)
   Genes: 1156433.4.peg.193

3. Pantothenate Kinase (PNTK), EC 2.7.1.33
   ATP + (R)-Pantothenate => D-4-Phosphopantothenate + ADP + proton  (cytosol)
   Genes: 1156433.4.peg.1118

4. Phosphopantothenate-Cysteine Ligase (PPNCL3), EC 6.3.2.-, 6.3.2.5
   D-4-Phosphopantothenate + ATP + L-cysteine => N-((R)-4-Phosphopantothenoyl)-L-cysteine + AMP + proton + Diphosphate  (cytosol)
   Genes: 1156433.4.peg.772

5. Phosphopantothenoylcysteine Decarboxylase (PPCDC), EC 4.1.1.36
   N-((R)-4-Phosphopantothenoyl)-L-cysteine + proton => Carbon dioxide + Pantetheine 4-phosphate  (cytosol)
   Genes: 1156433.4.peg.771 and 1156433.4.peg.772

6. Phosphopantetheine Adenylyltransferase (Ec 2.7.7.3) (PTPAT)
   ATP + proton + Pantetheine 4-phosphate => Dephospho-CoA + Diphosphate  (cytosol)
   Genes: 1156433.4.peg.323

7. Dephospho Coenzyme A Kinase (DPCOAK), EC 2.7.1.24
   ATP + Dephospho-CoA => ADP + Coenzyme A + proton  (cytosol)
   Genes: 1156433.4.peg.1264

8. (R)-4-Phosphopantothenate:L-Cysteine Ligase Ec:6.3.2.5 (r0671)
   D-4-Phosphopantothenate + CTP + L-cysteine => N-((R)-4-Phosphopantothenoyl)-L-cysteine + CMP + proton + Diphosphate  (cytosol)
   Genes: 1156433.4.peg.772